Organism: Tepidiforma bonchosmolovskayae 3753O, genome GCF_008838325.1 (Chloroflexota); 13 of 15 orthologous groups of one pathway present.

- NuoB, NADH:ubiquinone oxidoreductase 20 kD subunit (chain B) or related Fe-S oxidoreductase (COG0377; EC 7.1.1.2): Tbon_RS07925 (WP_158067172.1, 186 aa)
- NuoD, NADH:ubiquinone oxidoreductase 49 kD subunit (chain D) (COG0649; EC 7.1.1.2): Tbon_RS07935 (WP_158067175.1, 385 aa), Tbon_RS12605 (WP_192497983.1, 369 aa)
- NuoK, NADH:ubiquinone oxidoreductase subunit 11 or 4L (chain K) (COG0713; EC 7.1.1.2): Tbon_RS07955 (WP_158067183.1, 102 aa), Tbon_RS12620 (WP_158068028.1, 104 aa)
- NuoA, NADH:ubiquinone oxidoreductase subunit 3 (chain A) (COG0838; EC 7.1.1.2): Tbon_RS12595 (WP_098504118.1, 125 aa), Tbon_RS13845 (WP_192497835.1, 120 aa)
- NuoJ, NADH:ubiquinone oxidoreductase subunit 6 (chain J) (COG0839; EC 7.1.1.2): Tbon_RS07950 (WP_158067181.1, 166 aa), Tbon_RS12615 (WP_158068027.1, 172 aa)
- NuoC, NADH:ubiquinone oxidoreductase 27 kD subunit (chain C) (COG0852; EC 7.1.1.2): Tbon_RS07930 (WP_158067174.1, 172 aa), Tbon_RS12600 (WP_192497982.1, 174 aa)
- NuoH, NADH:ubiquinone oxidoreductase subunit 1 (chain H) (COG1005; EC 7.1.1.2): Tbon_RS07940 (WP_158067177.1, 385 aa), Tbon_RS12610 (WP_225734636.1, 417 aa)
- NuoN, NADH:ubiquinone oxidoreductase subunit 2 (chain N) (COG1007; EC 7.1.1.2): Tbon_RS07970 (WP_158067188.1, 499 aa), Tbon_RS12640 (WP_158068030.1, 485 aa)
- NuoM, NADH:ubiquinone oxidoreductase subunit 4 (chain M) (COG1008; EC 7.1.1.2): Tbon_RS07965 (WP_158067186.1, 501 aa), Tbon_RS12635 (WP_225734638.1, 487 aa)
- NuoL, Membrane H+-translocase/NADH:ubiquinone oxidoreductase subunit 5 (chain L)/Multisubunit Na+/H+ antiporter, MnhA subunit (COG1009; EC 7.1.1.2): Tbon_RS03780 (WP_158066376.1, 761 aa), Tbon_RS07960 (WP_158067184.1, 634 aa), Tbon_RS12630 (WP_225734637.1, 651 aa)
- NuoI, Formate hydrogenlyase subunit 6/NADH:ubiquinone oxidoreductase 23 kD subunit (chain I) (COG1143; EC 7.1.1.2): Tbon_RS07945 (WP_158067179.1, 454 aa), Tbon_RS09850 (WP_158067544.1, 168 aa), Tbon_RS10560 (WP_158067670.1, 157 aa)
- NuoF, NADH:ubiquinone oxidoreductase, NADH-binding 51 kD subunit (chain F) (COG1894; EC 7.1.1.2): Tbon_RS12535 (WP_158068014.1, 577 aa), Tbon_RS13505 (WP_158068183.1, 481 aa)
- NuoE, NADH:ubiquinone oxidoreductase 24 kD subunit (chain E) (COG1905; EC 7.1.1.2): Tbon_RS12530 (WP_158068013.1, 157 aa), Tbon_RS13505 (WP_158068183.1, 481 aa)
Not found in this genome: NuoG (COG1034), NDUFA12 (COG3761)

Pathway or system: NADH dehydrogenase.
